Gut microbiome atlas model msp_1340: Peptidoglycan biosynthesis
Organism: unclassified Butyricimonas (metagenomic species pangenome msp_1340)
8 reactions.
The model file names no subsystems; reactions are grouped by the subsystem or pathway that their identifiers have in BiGG, VMH, KEGG or MetaCyc, so a group may be only a fragment of its pathway.

- ATP + Ala-Ala + UDP-N-acetylmuramoyl-L-alanyl-D-glutamyl-L-lysine -> ADP + Phosphate + H+ + UDP-N-acetylmuramoyl-L-alanyl-D-glutamyl-L-lysyl-D-alanyl-D-alanine in the cytosol. UDP-N-acetylmuramoyl-L-alanyl-D-glutamyl-L-lysine:alanyl-D-alanine (EC 6.3.2.10), no gene assigned.
- ATP + Ala-Ala + UDP-N-acetylmuramoyl-L-alanyl-gamma-D-glutamyl-L-lysine -> ADP + Phosphate + H+ + UDPMurAc(oyl-L-Ala-D-gamma-Glu-L-Lys-D-Ala-D-Ala) in the cytosol. UDP-N-acetylmuramoyl-L-alanyl-D-glutamyl-L-lysine:alanyl-D-alanine (EC 6.3.2.10), no gene assigned.
- Undecaprenylphosphate + UDPMurAc(oyl-L-Ala-D-gamma-Glu-L-Lys-D-Ala-D-Ala) <-> UMP + MurAc(oyl-L-Ala-D-gamma-Glu-L-Lys-D-Ala-D-Ala)-diphospho- undecaprenol in the cytosol. UDPMurAc(oyl-L-Ala-D-gamma-Glu-L-Lys-D-Ala-D-Ala):undecaprenyl- (EC 2.7.8.13), no gene assigned.
- Undecaprenylphosphate + UDP-N-acetylmuramoyl-L-alanyl-D-glutamyl-6-carboxy-L-lysyl-D-alanyl- D-alanine <-> UMP + Undecaprenyl-diphospho-N-acetylmuramoyl-L-alanyl-D-glutamyl-meso-2-6-diaminopimeloyl-D-alanyl-D-alanine in the cytosol. UDPMurAc(oyl-L-Ala-D-gamma-Glu-L-Lys-D-Ala-D-Ala):undecaprenyl- (EC 2.7.8.13), no gene assigned.
- UDP-N-acetylglucosamine + Undecaprenyl-diphospho-N-acetylmuramoyl-L-alanyl-D-glutamyl-meso-2-6-diaminopimeloyl-D-alanyl-D-alanine <-> UDP + Undecaprenyl-diphospho-N-acetylmuramoyl--N-acetylglucosamine-L-ala-D-glu-meso-2-6-diaminopimeloyl-D-ala-D-ala in the cytosol. UDP-N-acetylglucosamine-N-acetylmuramyl-(pentapeptide)pyrophosphoryl-undecaprenol N-acetylglucosamine transferase (EC 2.4.1.227), no gene assigned.
- UDP-N-acetylglucosamine + MurAc(oyl-L-Ala-D-gamma-Glu-L-Lys-D-Ala-D-Ala)-diphospho- undecaprenol <-> UDP + Undecaprenyl-diphospho-N-acetylmuramoyl-(N-acetylglucosamine)-L-alanyl-gamma-D-glutamyl-L-lysyl-D-alanyl-D-alanine in the cytosol. UDP-N-acetylglucosamine-N-acetylmuramyl-(pentapeptide)pyrophosphoryl-undecaprenol N-acetylglucosamine transferase (EC 2.4.1.227), no gene assigned.
- ATP + NH3 + Undecaprenyl-diphospho-N-acetylmuramoyl-(N-acetylglucosamine)-L-alanyl-gamma-D-glutamyl-L-lysyl-D-alanyl-D-alanine -> ADP + Phosphate + H+ + Undecaprenyl-diphospho-N-acetylmuramoyl-(N-acetylglucosamine)-L-alanyl-D-isoglutaminyl-L-lysyl-D-alanyl-D-alanine in the cytosol. Undecaprenyl-diphospho-N-acetylmuramoyl-(N-acetylglucosamine)- (EC 6.3.1.2), no gene assigned.
- H2O + Bactoprenyl diphosphate -> Phosphate + H+ + Undecaprenylphosphate in the cytosol. Undecaprenyl-diphosphate phosphohydrolase (EC 3.6.1.27), no gene assigned.